Hexose metabolism in Anaerostipes caccae L1-92

Class: Carbohydrate metabolism. Proteins placed by automatic annotation (unreviewed entries).

Member: aldose 1-epimerase (EC 5.1.3.3). Genes: ANACAC_01001 (B0MBI0)
  alpha-D-glucose = beta-D-glucose [RHEA:10264]
